Organism: Helianthus annuus

Inferred computationally, by protein orthology, from the curated rice pathway; names of forms and residue numbers follow that pathway's proteins.

Steps, following the curated links (steps without a link are placed after those that make their inputs):

Step 1. L-Glu converts to NAcGlu
Reaction: L-Glu + Ac-CoA => NAcGlu + CoA-SH
Takes place in: plastid stroma
Catalyst: LOC110909329, L-glutamate N-acetyltransferase activity, acting on acetyl-CoA as donor (EC 2.3.1.1)
Where:
  L-Glu = L-glutamate(1-)
  Ac-CoA = acetyl-CoA(4-)
  NAcGlu = N-acetyl-L-glutamic acid
  CoA-SH = coenzyme A(4-)
Followed by: step 2

Step 2. Conversion of NAcGlu to N-acetylglutamyl phosphate
Reaction: NAcGlu + ATP => N-acetylglutamyl-phosphate + ADP
Takes place in: plastid stroma
Catalyst: Homologues of acetylglutamate kinase, acetylglutamate kinase activity (EC 2.7.2.8)
Where:
  N-acetylglutamyl-phosphate = N-acetyl-L-gamma-glutamyl phosphate
  Homologues of acetylglutamate kinase = any of LOC110883784, HanXRQr2_Chr11g0498431, HanXRQr2_Chr15g0714941, LOC110898624, HanXRQr2_Chr11g0498451
Followed by: step 3

Step 3. Conversion of N-acetylglutamyl phosphate to N-acetyl-L-glutamate-5-semialdehyde
Reaction: N-acetylglutamyl-phosphate + NADPH => N-acetyl-L-glutamate 5-semialdehyde + NADP+ + Pi
Takes place in: plastid stroma
Catalyst: Homologues of N-acetyl-gamma-glutamyl-phosphate reductase, N-acetyl-gamma-glutamyl-phosphate reductase (NADP+) activity (EC 1.2.1.38)
Where:
  N-acetyl-L-glutamate 5-semialdehyde = 2-acetamido-5-oxopentanoic acid
  Homologues of N-acetyl-gamma-glutamyl-phosphate reductase = any of LOC110886894, LOC110898502, LOC110914994
Followed by: step 4

Step 4. Conversion of L-Glu to N-acetyl-L-ornithine
Reaction: L-Glu + N-acetyl-L-glutamate 5-semialdehyde => N-acetyl-L-ornithine + 2OG
Takes place in: plastid stroma
Catalyst: Homologues of acetylornithine transaminase, aspartate-semialdehyde dehydrogenase (NADP+) activity (EC 1.2.1.11)
Where:
  N-acetyl-L-ornithine = N(2)-acetyl-L-ornithine
  2OG = 2-oxoglutarate(2-)
  Homologues of acetylornithine transaminase = any of HanXRQr2_Chr03g0103751, LOC110910516, LOC110928846
Followed by: step 5
Leads on, in another pathway, to: Synthesis of L-Ornithine catalyzed by deacetylase

Step 5. Synthesis of L-Ornithine catalyzed by acetyltransferase
Reaction: N-acetyl-L-ornithine + L-Glu => L-Orn + NAcGlu
Takes place in: plastid stroma
Catalyst: LOC110904390, L-glutamate N-acetyltransferase activity, acting on acetyl-L-ornithine as donor (EC 2.3.1.35)
Where:
  L-Orn = L-ornithinium(1+)
Followed by: step 6
Leads on, in another pathway, to: ornithine carbamoyltransferase; Conversion of L-Ornithine to L-citrulline; ornithine carbamoyltransferase (L-ornithine to L-citrulline)

Step 6. Ornithine carbamoyltransferase
Reaction: L-Orn + CAP => L-Cit + Pi
Takes place in: plastid stroma
Where:
  CAP = carbamoyl phosphate
  L-Cit = L-citrulline zwitterion

Step 7. Conversion of L-citrulline to L-argininosuccinate
Reaction: L-Asp + L-Cit + ATP => N-(L-Arginino)succinate + PPi + adenosine 5'-monophosphate
Takes place in: plastid stroma
Catalyst: Homologues of argininosuccinate synthase, argininosuccinate synthase activity (EC 6.3.4.5)
Where:
  L-Asp = L-aspartate(1-)
  N-(L-Arginino)succinate = (N(omega)-L-arginino)succinate(1-)
  Homologues of argininosuccinate synthase = any of LOC110941716, LOC110873272
Follows, from another pathway: Conversion of L-Ornithine to L-citrulline

Members (15): HanXRQr2_Chr03g0103751, HanXRQr2_Chr11g0498431, HanXRQr2_Chr11g0498451, HanXRQr2_Chr15g0714941, LOC110873272, LOC110883784, LOC110886894, LOC110898502, LOC110898624, LOC110904390, LOC110909329, LOC110910516, LOC110914994, LOC110928846, LOC110941716

Name of the pathway: Arginine biosynthesis II (acetyl cycle)
Plant Reactome R-HAN-1119622; GO: obsolete L-arginine biosynthetic process via ornithine (GO:0042450)

Parent pathway: Amino acid biosynthesis